Thiamine diphosphate biosynthesis in Acetomicrobium mobile DSM 13181

Class: Cofactor biosynthesis. Proteins placed by automatic annotation (unreviewed entries).

Sub-pathway: 4-methyl-5-(2-phosphoethyl)-thiazole from 5-(2-hydroxyethyl)-4-methylthiazole
Step 1 of 1: hydroxyethylthiazole kinase (EC 2.7.1.50). Genes: thiM (Anamo_1644, I4BY82)
  5-(2-hydroxyethyl)-4-methylthiazole + ATP = 4-methyl-5-(2-phosphooxyethyl)-thiazole + ADP + H(+) [RHEA:24212]

Sub-pathway: thiamine phosphate from 4-amino-2-methyl-5-diphosphomethylpyrimidine and 4-methyl-5-(2-phosphoethyl)-thiazole
Step 1 of 1: thiamine phosphate synthase (EC 2.5.1.3). Genes: thiE (Anamo_1643, I4BY81)
  4-methyl-5-(2-phosphooxyethyl)-thiazole + 4-amino-2-methyl-5-(diphosphooxymethyl)pyrimidine + H(+) = thiamine phosphate + diphosphate [RHEA:22328]
  2-(2-carboxy-4-methylthiazol-5-yl)ethyl phosphate + 4-amino-2-methyl-5-(diphosphooxymethyl)pyrimidine + 2 H(+) = thiamine phosphate + CO2 + diphosphate [RHEA:47848]
  2-[(2R,5Z)-2-carboxy-4-methylthiazol-5(2H)-ylidene]ethyl phosphate + 4-amino-2-methyl-5-(diphosphooxymethyl)pyrimidine + 2 H(+) = thiamine phosphate + CO2 + diphosphate [RHEA:47844]

Not placed at a step:
Member: sulfide-dependent adenosine diphosphate thiazole synthase (EC 2.4.2.59). Genes: thi4 (Anamo_0225, I4BUC9)
  hydrogen sulfide + glycine + NAD(+) = ADP-5-ethyl-4-methylthiazole-2-carboxylate + nicotinamide + 3 H2O + H(+) [RHEA:55704]
